A KEGG organism pathway
Organism: Cytobacillus pseudoceanisediminis (Prokaryotes > Bacteria > Bacilli > Cytobacillus)
The steps and any description are KEGG's general ones. This genome's genes are matched to them by orthology.
Only part of this genome's gene assignments is listed here.

Reactions
UDP-alpha-D-galactose <=> UDP-glucose. UDP-glucose <=> UDP-alpha-D-galactose (R00291, EC 5.1.3.2). Catalysed by UDP-glucose 4-epimerase: galE (M5V91_17345), galE (M5V91_24440).
D-Tagatose 6-phosphate <=> D-Tagatose 1,6-bisphosphate. D-Tagatose 6-phosphate + ATP <=> D-Tagatose 1,6-bisphosphate + ADP (R03236, EC 2.7.1.11). Catalysed by 6-phosphofructokinase 1: pfkA (M5V91_27150).
D-Tagatose 6-phosphate <=> D-Tagatose 1,6-bisphosphate. CTP + D-Tagatose 6-phosphate <=> CDP + D-Tagatose 1,6-bisphosphate (R03237, EC 2.7.1.11). Catalysed by 6-phosphofructokinase 1: pfkA.
D-Tagatose 6-phosphate <=> D-Tagatose 1,6-bisphosphate. UTP + D-Tagatose 6-phosphate <=> UDP + D-Tagatose 1,6-bisphosphate (R03238, EC 2.7.1.11). Catalysed by 6-phosphofructokinase 1: pfkA.
D-Tagatose 6-phosphate <=> D-Tagatose 1,6-bisphosphate. ITP + D-Tagatose 6-phosphate <=> IDP + D-Tagatose 1,6-bisphosphate (R03239, EC 2.7.1.11). Catalysed by 6-phosphofructokinase 1: pfkA.
alpha-D-Glucose <=> alpha-D-Glucose 6-phosphate. ATP + alpha-D-Glucose <=> ADP + alpha-D-Glucose 6-phosphate (R01786, EC 2.7.1.2). Catalysed by glucokinase: M5V91_00480.
Sucrose => D-Glucose + D-Fructose. Sucrose + H2O <=> D-Fructose + D-Glucose (R00801, EC 3.2.1.10, 3.2.1.26). Catalysed by oligo-1,6-glucosidase: M5V91_09920; beta-fructofuranosidase: M5V91_22645.
Raffinose => Melibiose. Raffinose + H2O <=> Melibiose + D-Fructose (R02410, EC 3.2.1.26). Catalysed by beta-fructofuranosidase: M5V91_22645.
Stachyose => D-Gal alpha 1->6D-Gal alpha 1->6D-Glucose. Stachyose + H2O <=> D-Gal alpha 1->6D-Gal alpha 1->6D-Glucose + D-Fructose (R03635, EC 3.2.1.26). Catalysed by beta-fructofuranosidase: M5V91_22645.
D-Glucose 1-phosphate <=> UDP-glucose. UTP + D-Glucose 1-phosphate <=> Diphosphate + UDP-glucose (R00289, EC 2.7.7.9). Catalysed by UTP--glucose-1-phosphate uridylyltransferase: galU (M5V91_17340), galU (M5V91_24355), galU (M5V91_26120).
D-Glucose 1-phosphate <=> alpha-D-Glucose 6-phosphate (R00959, EC 5.4.2.2). Catalysed by phosphoglucomutase: M5V91_15220.
N-Acetyl-D-galactosamine => N-Acetyl-D-galactosamine 6-phosphate. N-Acetyl-D-galactosamine + Protein N(pi)-phospho-L-histidine <=> N-Acetyl-D-galactosamine 6-phosphate + Protein histidine (R08366, EC 2.7.1.-). Catalysed by N-acetylgalactosamine PTS system EIIA component: agaF (M5V91_10290); N-acetylgalactosamine PTS system EIID component: agaW (M5V91_10295).
D-Galactosamine => D-Galactosamine 6-phosphate. D-Galactosamine + Protein N(pi)-phospho-L-histidine <=> D-Galactosamine 6-phosphate + Protein histidine (R08367, EC 2.7.1.-). Catalysed by N-acetylgalactosamine PTS system EIIA component: agaF.

Name of this pathway: Galactose metabolism - Cytobacillus pseudoceanisediminis
KEGG pathway cpss00052
Class: Metabolism > Carbohydrate metabolism
